Organism: Aquamicrobium defluvii. Proteins placed by automatic annotation (unreviewed entries).

Member: glucose-6-phosphate isomerase (EC 5.3.1.9). Genes: pgi (DES43_102235, A0A4R6YKL9)
  alpha-D-glucose 6-phosphate = beta-D-fructose 6-phosphate [RHEA:11816]
Member: triose-phosphate isomerase (EC 5.3.1.1). Genes: tpiA (DES43_10857, A0A011UD60)
  D-glyceraldehyde 3-phosphate = dihydroxyacetone phosphate [RHEA:18585]
Member: phosphoenolpyruvate carboxykinase (ATP) (EC 4.1.1.49). Genes: pckA (DES43_10474, A0A011UL32)
  oxaloacetate + ATP = phosphoenolpyruvate + ADP + CO2 [RHEA:18617]
Member: pyruvate carboxylase (EC 6.4.1.1). Genes: DES43_103224 (A0A011UXA9)
  hydrogencarbonate + pyruvate + ATP = oxaloacetate + ADP + phosphate + H(+) [RHEA:20844]

Pathway: gluconeogenesis (carbohydrate biosynthesis) in Aquamicrobium defluvii.
